Gluconeogenesis in Phormidium tenue NIES-30

Class: Carbohydrate biosynthesis. Proteins placed by automatic annotation (unreviewed entries).

Member: pyruvate, water dikinase (EC 2.7.9.2). Genes: NIES30_14510 (A0A1U7J487)
  pyruvate + ATP + H2O = phosphoenolpyruvate + AMP + phosphate + 2 H(+) [RHEA:11364]
Member: glucose-6-phosphate isomerase (EC 5.3.1.9). Genes: pgi (NIES30_20540, A0A1U7J0P9)
  alpha-D-glucose 6-phosphate = beta-D-fructose 6-phosphate [RHEA:11816]
Member: triose-phosphate isomerase (EC 5.3.1.1). Genes: tpiA (NIES30_19745, A0A1U7J0W2)
  D-glyceraldehyde 3-phosphate = dihydroxyacetone phosphate [RHEA:18585]
